One subsystem of Gut microbiome atlas model msp_0252, a genome-scale metabolic model of unclassified Ruminiclostridium (metagenomic species pangenome msp_0252): 11 reactions.
The model file names no subsystems; reactions are grouped by the subsystem or pathway that their identifiers have in BiGG, VMH, KEGG or MetaCyc, so a group may be only a fragment of its pathway.

- CoA + Propionyladenylate => AMP + Propionyl-CoA in the cytosol. Propinol adenylate:CoA ligase (AMP-forming) (EC 6.2.1.1, 6.2.1.17), no gene assigned.
- Phosphate + H+ + Propionyl-CoA <=> CoA + Propionyl phosphate in the cytosol. acetyl-CoA:phosphate acetyltransferase (EC 2.3.1.8), no gene assigned.
- ADP + Propionyl phosphate => ATP + H+ + Propionate in the cytosol. ATP:acetate phosphotransferase (EC 2.7.2.1, 2.7.2.15), no gene assigned.
- Propionate + Lactoyl-CoA <=> Propionyl-CoA + L-Lactate in the cytosol. Acetyl-CoA:propanoate CoA-transferase (EC 2.8.3.1), no gene assigned.
- CoA + 2-Oxobutyrate + 2 Oxidizedferredoxin <=> CO2 + 2 H+ + Propionyl-CoA + 2 Reducedferredoxin in the cytosol. 2-oxobutanoate:ferredoxin 2-oxidoreductase (CoA-propanoylating) (EC 1.2.7.1, 1.2.7.2), no gene assigned.
- Glycerone-phosphate => Phosphate + H+ + 2-Oxopropanal in the cytosol. Glycerone-phosphate phospho-lyase (EC 4.2.3.3), no gene assigned.
- PPi + Propionyladenylate => ATP + H+ + Propionate in the cytosol. Propanoate:CoA ligase (AMP-forming) (EC 6.2.1.1, 6.2.1.17), no gene assigned.
- Acetate + Acetoacetyl-CoA <=> Acetyl-CoA + Acetoacetate in the cytosol. Acetoacetyl-CoA:acetate CoA-transferase (EC 2.8.3.8), no gene assigned.
- NADH + H+ + L-Lactaldehyde => NAD + 1,2-Propanediol in the cytosol. Propane-1,2-diol:NAD+ oxidoreductase (EC 1.1.1.77), no gene assigned.
- NADH + H+ + Propanal => NAD + Optal in the cytosol. Propane-1,3-diol:NAD+ 1-oxidoreductase (EC 1.1.1.202), no gene assigned.
- CoA + 2-Oxobutyrate => Formate + Propionyl-CoA in the cytosol. Acetyl-CoA:formate C-acetyltransferase (EC 2.3.1.54), no gene assigned.

Subsystem: Propanoate metabolism